Organism: Solanum lycopersicum
Source: MapMan bin assignment (MapMan store resource 539)

Genes assigned to this bin (4):
- Solyc09g074320
- LOC101260541 (serine/threonine-protein phosphatase BSL3)
- Solyc01g009280
- LOC101262078 (serine/threonine-protein phosphatase BSL3-like)

MapMan bin: Cell division > asymmetric cell division > regulatory protein phosphatase (BSL)
Identifier: 13.8.4
Parent bin: Cell division > asymmetric cell division
